Nucleotides in Oceanimonas smirnovii ATCC BAA 899
Subsystem of EMBL GEMs Oceanimonas smirnovii ATCC BAA 899, a genome-scale metabolic model of Oceanimonas smirnovii ATCC BAA 899. It holds 3 reactions and 3 genes.
The model file names no subsystems; reactions are grouped by the subsystem or pathway that their identifiers have in BiGG, VMH, KEGG or MetaCyc, so a group may be only a fragment of its pathway.

reaction | equation | compartment | EC | gene rule | PMID
Adenylate kinase | CMP + CTP ⇌ 2 CDP | cytosol | - | WP_019933981.1 | -
Adenylate kinase | CTP + DCMP ⇌ CDP + DCDP | cytosol | - | WP_019933981.1 | -
Sulfate adenylyltransferase | ATP + H+ + Sulfate → Adenosine 5'-phosphosulfate + Diphosphate | cytosol | 2.7.7.4 | WP_019933250.1 and WP_019935426.1 | -